Organism: Magnolia biondii
Source: MapMan bin assignment (PLAZA 5.0)

Component NdhI (2):
MBI10_g47589_MAGBIO, MBI10_g47594_MAGBIO

Component NdhK (1):
MBI18_g11245_MAGBIO

Component NdhL (1):
MBI12_g05373_MAGBIO

Component NdhM (1):
MBI03_g13490_MAGBIO

Component NdhN (1):
MBI15_g05591_MAGBIO

Component NdhO (1):
MBI03_g35294_MAGBIO

MapMan bin: Photosynthesis > photophosphorylation > chlororespiration > NADH dehydrogenase-like (NDH) complex > subcomplex A
Identifier: 1.1.8.1.2
Parent bin: Photosynthesis > photophosphorylation > chlororespiration > NADH dehydrogenase-like (NDH) complex
Child terms with annotated genes: Photosynthesis > photophosphorylation > chlororespiration > NADH dehydrogenase-like (NDH) complex > subcomplex A > component NdhI (2); Photosynthesis > photophosphorylation > chlororespiration > NADH dehydrogenase-like (NDH) complex > subcomplex A > component NdhK (1); Photosynthesis > photophosphorylation > chlororespiration > NADH dehydrogenase-like (NDH) complex > subcomplex A > component NdhL (1); Photosynthesis > photophosphorylation > chlororespiration > NADH dehydrogenase-like (NDH) complex > subcomplex A > component NdhM (1); Photosynthesis > photophosphorylation > chlororespiration > NADH dehydrogenase-like (NDH) complex > subcomplex A > component NdhN (1); Photosynthesis > photophosphorylation > chlororespiration > NADH dehydrogenase-like (NDH) complex > subcomplex A > component NdhO (1)
